Organism: Thermobacillus composti KWC4, genome GCF_000227705.2 (Bacilli); 4 of 4 orthologous groups of one pathway present.

- SerA, Phosphoglycerate dehydrogenase (COG0111; EC 1.1.1.95): THECO_RS04560 (WP_015253887.1, 318 aa), THECO_RS09225 (WP_015254768.1, 529 aa)
  (2R)-3-phosphoglycerate + NAD(+) = 3-phosphooxypyruvate + NADH + H(+)
- SerC, Phosphoserine aminotransferase (COG1932; EC 2.6.1.52): THECO_RS13075 (WP_015255522.1, 362 aa)
  (1) O-phospho-L-serine + 2-oxoglutarate = 3-phosphooxypyruvate + L-glutamate. (2) 4-(phosphooxy)-L-threonine + 2-oxoglutarate = (R)-3-hydroxy-2-oxo-4-phosphooxybutanoate + L-glutamate
- SerB, Phosphoserine phosphatase (COG0560; EC 3.1.3.3): THECO_RS19835 (WP_015256769.1, 228 aa)
  (1) O-phospho-L-serine + H2O = L-serine + phosphate. (2) O-phospho-D-serine + H2O = D-serine + phosphate
- GlyA, Glycine/serine hydroxymethyltransferase (COG0112; EC 2.1.2.1): THECO_RS18875 (WP_015256606.1, 415 aa)
  (6R)-5,10-methylene-5,6,7,8-tetrahydrofolate + glycine + H2O = (6S)-5,6,7,8-tetrahydrofolate + L-serine

Pathway or system: Serine biosynthesis.
